Organism: Glycine soja

Inferred computationally, by protein orthology, from the curated rice pathway; names of forms and residue numbers follow that pathway's proteins.

Steps:

Reaction 1: Formation of L-Gln from L-Glu in cytosol
Inputs: NH3 + ATP + L-Glu
Outputs: ADP + L-Gln + Pi
Compartment: cytosol
Catalyst: glutamate-ammonia ligase, glutamine synthetase activity (EC 6.3.1.2)
Where:
  L-Glu = L-glutamate(1-)
  L-Gln = L-glutamine zwitterion
  glutamate-ammonia ligase = any of LOC114381924, Homologues of glutamate-ammonia ligase
  Homologues of glutamate-ammonia ligase = any of LOC114418700, LOC114398058, LOC114368750, LOC114383483, LOC114396645
Leads on, in another pathway, to: L-glutamine+2-oxaloglutarate+ 2 reduced ferredoxins->2 L-glutamate+2 oxidized ferredoxins; glutamate synthesis (NADH dependent) plastidic

Genes (6): LOC114368750, LOC114381924, LOC114383483, LOC114396645, LOC114398058, LOC114418700

Name of the pathway: Nitrate assimilation
Plant Reactome R-GSO-1119291; GO: nitrate assimilation (GO:0042128)

Part of: Inorganic nutrients metabolism